Organism: Roseovarius mucosus SMR3, genome GCF_002080415.1 (Alphaproteobacteria); 6 of 37 orthologous groups of one pathway present.

- MltE, Lytic murein transglycosylase or regulatory protein (may contain LysM/invasin domain), includes type III secretion system proteins IagB/IpgF/YsaH (COG0741): ROSMUCSMR3_RS01260 (WP_081506187.1, 196 aa), ROSMUCSMR3_RS06760 (WP_081506842.1, 272 aa), ROSMUCSMR3_RS08600 (WP_081507060.1, 650 aa), ROSMUCSMR3_RS08650 (WP_081507062.1, 161 aa), ROSMUCSMR3_RS20145 (WP_198385627.1, 384 aa)
- SctG, Type III secretion system pilotin YscW/InvH/MxiM, SctG/YbaY family (COG3126): ROSMUCSMR3_RS08830 (WP_081507086.1, 413 aa)
- SctL, Flagellar biosynthesis/Type III secretion system stator protein FliH/YscL/OrgB/HrpE, SctL family (COG1317): ROSMUCSMR3_RS08515 (WP_081507051.1, 195 aa), ROSMUCSMR3_RS15700 (WP_008279892.1, 263 aa)
- SctN, Flagellar biosynthesis/Type III secretion system ATPase FliI/YscN/InvC/EscN, SctN family (COG1157): ROSMUCSMR3_RS08410 (WP_237183563.1, 449 aa), ROSMUCSMR3_RS15695 (WP_237183591.1, 430 aa)
- SctQ, Flagellar biosynthesis/Type III secretion system protein FliN/YscQ/SpaO/HrcQ, SctQ family (COG1886): ROSMUCSMR3_RS06400 (WP_008279046.1, 102 aa), ROSMUCSMR3_RS08520 (WP_008281456.1, 98 aa)
- YopM, Type III secretion system effector YopM, contains leucine-rich repeats (COG4886): ROSMUCSMR3_RS07780 (WP_081506954.1, 931 aa)
Not found in this genome: FlgN (COG3418), LcrH (COG6021), LcrQ (COG6030), SctA (COG6009), SctB (COG6010), SctD (COG6011), SctE (COG5613), SctF (COG6012), SctI (COG6013), SctJ (COG4669), SctK (COG6014), SctO (COG6015), SctP (COG6016), SctR (COG4790), SctS (COG4794), SctT (COG4791), SctU (COG4792), SctV (COG4789), SctW (COG6017), SycN (COG6023), TyeA (COG6024), YlqH (COG2257), YopE (COG6025), YopH (COG5599), YopP (COG6026), YopR (COG6028), YopT (COG6029), YscB (COG6020), YscE (COG6019), YscG (COG6018), YscX (COG6022)

Pathway or system: Type III secretion system.
